# Amino acid metabolism > biosynthesis > aspartate family > aspartate-derived amino acids > lysine > hydroxy-tetrahydrodihydrodipicolinate synthase

Organism: Asparagus officinalis
Source: MapMan bin assignment (PLAZA 5.0)

Genes assigned to this bin (2):
- evm.TU.AsparagusV1_10.596.V1.1
- evm.TU.AsparagusV1_04.2689.V1.1

Identifier: 4.1.2.2.3.1
Parent bin: Amino acid metabolism > biosynthesis > aspartate family > aspartate-derived amino acids > lysine
